Organism: Deinococcus gobiensis I-0. Proteins placed by automatic annotation (unreviewed entries).

Sub-pathway: L-serine from 3-phospho-D-glycerate
Step 1 of 3: phosphoglycerate dehydrogenase (EC 1.1.1.95); 2-oxoglutarate reductase (EC 1.1.1.399). Genes: DGo_CA2143 (H8GYM3)
  (2R)-3-phosphoglycerate + NAD(+) = 3-phosphooxypyruvate + NADH + H(+) [RHEA:12641]
  (R)-2-hydroxyglutarate + NAD(+) = 2-oxoglutarate + NADH + H(+) [RHEA:49612]

Pathway: L-serine biosynthesis (amino-acid biosynthesis) in Deinococcus gobiensis I-0.
